Organism: Caloramator australicus RC3. Proteins placed by automatic annotation (unreviewed entries).

Sub-pathway: dimethylallyl diphosphate from (2E)-4-hydroxy-3-methylbutenyl diphosphate
Step 1 of 1: 4-hydroxy-3-methylbut-2-enyl diphosphate reductase (EC 1.17.7.4). Genes: ispH (CAAU_1241, I7LGJ6)
  dimethylallyl diphosphate + 2 oxidized [2Fe-2S]-[ferredoxin] + H2O = (2E)-4-hydroxy-3-methylbut-2-enyl diphosphate + 2 reduced [2Fe-2S]-[ferredoxin] + 2 H(+) [RHEA:24825]
  isopentenyl diphosphate + 2 oxidized [2Fe-2S]-[ferredoxin] + H2O = (2E)-4-hydroxy-3-methylbut-2-enyl diphosphate + 2 reduced [2Fe-2S]-[ferredoxin] + 2 H(+) [RHEA:24488]

Pathway: dimethylallyl diphosphate biosynthesis (isoprenoid biosynthesis) in Caloramator australicus RC3.
